DNA replication in Reticulomyxa filosa

Class: Genetic information processing. Proteins placed by automatic annotation (unreviewed entries).

Member: ribonucleoside-diphosphate reductase (EC 1.17.4.1). Genes: RFI_10366 (X6NMZ8), RFI_01801 (X6PC66)
  a 2'-deoxyribonucleoside 5'-diphosphate + [thioredoxin]-disulfide + H2O = a ribonucleoside 5'-diphosphate + [thioredoxin]-dithiol [RHEA:23252]
